DNA damage response > homologous recombination repair (HR) > single-strand annealing (SSA) pathway > protein factor (RAD51B)
Carica papaya, MapMan bin assignment (PLAZA 5.0)

Identifier: 14.3.8.1
Parent bin: DNA damage response > homologous recombination repair (HR) > single-strand annealing (SSA) pathway

Genes assigned to this bin (1):
- Cpa.g.sc139.41
